Organism: Lolium perenne
Source: MapMan bin assignment (PLAZA 5.0)

Genes assigned to this bin (1):
- V3.Lp_chr6_0G1528

MapMan bin: Cell cycle organisation > organelle division > plastid division > FtsZ ring placement > assembly regulator (ARC6)
Identifier: 13.6.1.2.5
Parent bin: Cell cycle organisation > organelle division > plastid division > FtsZ ring placement
